Organism: Prunus persica
Source: PlantRegMap
Method: promoter motif matches that lie in conserved elements or pass the FunTFBS conservation filter

Targets with a functional binding site (FunTFBS) (5):
Prupe.3G270000, Prupe.3G309600, Prupe.5G192700, Prupe.5G193300, Prupe.8G255200

Targets with a motif in a conserved element (37):
Prupe.1G566700, Prupe.7G266100, Prupe.2G260100, Prupe.2G260800, Prupe.3G315100, Prupe.6G354900, Prupe.8G005700, Prupe.5G063900, Prupe.1G129300, Prupe.1G419700, Prupe.1G413900, Prupe.4G234900, Prupe.6G364800, Prupe.8G187700, Prupe.5G047300, Prupe.2G260200, Prupe.3G262400, Prupe.1G428300, Prupe.7G134200, Prupe.6G243200, Prupe.5G013800, Prupe.3G197300, Prupe.1G303100, Prupe.8G271400, Prupe.6G325400,
Prupe.5G034500, Prupe.1G328700, Prupe.4G087300, Prupe.1G229500, Prupe.7G056000, Prupe.5G220600, Prupe.7G101600, Prupe.1G312500, Prupe.7G155700, Prupe.6G282600, Prupe.6G104400, Prupe.7G075800

Regulon: Prupe.3G011800 targets
